Organism: Oreochromis aureus. Proteins placed by automatic annotation (unreviewed entries).

Sub-pathway: nicotinamide D-ribonucleotide from 5-phospho-alpha-D-ribose 1-diphosphate and nicotinamide
Step 1 of 1: nicotinamide phosphoribosyltransferase (EC 2.4.2.12). Genes: nampt1 (A0A668RIU3)
  beta-nicotinamide D-ribonucleotide + diphosphate = 5-phospho-alpha-D-ribose 1-diphosphate + nicotinamide + H(+) [RHEA:16149]

Sub-pathway: nicotinate D-ribonucleotide from nicotinate
Step 1 of 1: nicotinate phosphoribosyltransferase (EC 6.3.4.21). Genes: NAPRT (A0A668UBS0)
  5-phospho-alpha-D-ribose 1-diphosphate + nicotinate + ATP + H2O = nicotinate beta-D-ribonucleotide + ADP + phosphate + diphosphate [RHEA:36163]

Sub-pathway: quinolinate from L-kynurenine
Step 1 of 3: kynurenine 3-monooxygenase (EC 1.14.13.9). Genes: KMO (A0A668VUU7)
  L-kynurenine + NADPH + O2 + H(+) = 3-hydroxy-L-kynurenine + NADP(+) + H2O [RHEA:20545]
Step 2 of 3: kynureninase (EC 3.7.1.3). Genes: KYNU (A0A668T2W1)
  L-kynurenine + H2O = anthranilate + L-alanine + H(+) [RHEA:16813]
  3-hydroxy-L-kynurenine + H2O = 3-hydroxyanthranilate + L-alanine + H(+) [RHEA:25143]
Step 3 of 3: 3-hydroxyanthranilate 3,4-dioxygenase (EC 1.13.11.6). Genes: HAAO (A0A668V088)
  3-hydroxyanthranilate + O2 = (2Z,4Z)-2-amino-3-carboxymuconate 6-semialdehyde [RHEA:17953]

Sub-pathway: nicotinate D-ribonucleotide from quinolinate
Step 1 of 1: nicotinate-nucleotide diphosphorylase (carboxylating) (EC 2.4.2.19). Genes: QPRT (A0A668SWC0)
  nicotinate beta-D-ribonucleotide + CO2 + diphosphate = quinolinate + 5-phospho-alpha-D-ribose 1-diphosphate + 2 H(+) [RHEA:12733]

Sub-pathway: deamido-NAD(+) from nicotinate D-ribonucleotide
Step 1 of 1: nicotinate-nucleotide adenylyltransferase (EC 2.7.7.18); nicotinamide-nucleotide adenylyltransferase (EC 2.7.7.1). Genes: NMNAT1 (A0A668VG01), NMNAT3 (A0A668VHQ8), NMNAT2 (A0A668VKP7)
  nicotinate beta-D-ribonucleotide + ATP + H(+) = deamido-NAD(+) + diphosphate [RHEA:22860]
  beta-nicotinamide D-ribonucleotide + ATP + H(+) = diphosphate + NAD(+) [RHEA:21360]

Sub-pathway: NAD(+) from deamido-NAD(+) (L-Gln route)
Step 1 of 1: NAD(+) synthase (glutamine-hydrolyzing) (EC 6.3.5.1). Genes: NADSYN1 (A0A668V5C2)
  deamido-NAD(+) + L-glutamine + ATP + H2O = L-glutamate + AMP + diphosphate + NAD(+) + H(+) [RHEA:24384]

Pathway: NAD(+) biosynthesis (cofactor biosynthesis) in Oreochromis aureus.
